Organism: Chenopodium quinoa
Source: MapMan bin assignment (PLAZA 5.0)

Genes assigned to this bin (2):
- LOC110720464 (10 kDa chaperonin 1, chloroplastic-like)
- LOC110721577 (10 kDa chaperonin 1, chloroplastic-like)

MapMan bin: Photosynthesis > calvin cycle > ribulose-1,5-bisphosphat carboxylase/oxygenase (RuBisCo) activity > RuBisCo assembly > auxiliary co-chaperone (CPN10)
Identifier: 1.2.1.2.3
Parent bin: Photosynthesis > calvin cycle > ribulose-1,5-bisphosphat carboxylase/oxygenase (RuBisCo) activity > RuBisCo assembly
